S-adenosyl-L-methionine biosynthesis in Trichococcus shcherbakoviae subsp. psychrophilus

Class: Amino-acid biosynthesis. Proteins placed by automatic annotation (unreviewed entries).

Sub-pathway: S-adenosyl-L-methionine from L-methionine
Step 1 of 1: methionine adenosyltransferase (EC 2.5.1.6). Genes: metK (FHK04_04810, A0A5C5E7X5), metK (FHK04_03510, A0A5C5ECH0)
  L-methionine + ATP + H2O = S-adenosyl-L-methionine + phosphate + diphosphate [RHEA:21080]
